# Protein biosynthesis > translation initiation > Pre-Initiation Complex (PIC) module > eIF3 mRNA-to-PIC binding complex > component eIF3j

Organism: Quercus lobata
Source: MapMan bin assignment (PLAZA 5.0)

Genes assigned to this bin (3):
- QL02p059987
- LOC115986061 (eukaryotic translation initiation factor 3 subunit J-like)
- QL07p034910

Identifier: 17.4.1.3.10
Parent bin: Protein biosynthesis > translation initiation > Pre-Initiation Complex (PIC) module > eIF3 mRNA-to-PIC binding complex
